Vitamins and Cofactor Biosynthesis in Pseudoxanthomonas spadix BD a59
Subsystem of EMBL GEMs Pseudoxanthomonas spadix BD a59, a genome-scale metabolic model of Pseudoxanthomonas spadix BD a59. It holds 6 reactions and 4 genes.
The model file names no subsystems; reactions are grouped by the subsystem or pathway that their identifiers have in BiGG, VMH, KEGG or MetaCyc, so a group may be only a fragment of its pathway.

1. Acyl Carrier Protein Synthase, EC 3.6.1.-
   CoA + H2O => 2 H+ + Pantetheine 4'-phosphate + Adenosine 3',5'-bisphosphate  (cytosol)
   Genes: WP_014160998.1

2. Hydroxymethylpyrimidine kinase (CTP)
   4-Amino-5-hydroxymethyl-2-methylpyrimidine + CTP => 4-Amino-2-methyl-5-phosphomethylpyrimidine + CDP + H+  (cytosol)
   Genes: WP_014159524.1

3. Hydroxymethylpyrimidine kinase (UTP)
   4-Amino-5-hydroxymethyl-2-methylpyrimidine + UTP => 4-Amino-2-methyl-5-phosphomethylpyrimidine + H+ + UDP  (cytosol)
   Genes: WP_014159524.1

4. Hydroxymethylpyrimidine kinase (GTP)
   4-Amino-5-hydroxymethyl-2-methylpyrimidine + GTP => 4-Amino-2-methyl-5-phosphomethylpyrimidine + GDP + H+  (cytosol)
   Genes: WP_014159524.1

5. 2C-methyl-D-erythritol 2,4 cyclodiphosphate dehydratase
   2-C-methyl-D-erythritol 2,4-cyclodiphosphate + H+ + Ferredoxin (reduced form 4:2) => 1-hydroxy-2-methyl-2-(E)-butenyl 4-diphosphate + H2O + Ferredoxin (oxidized form 4:2)  (cytosol)
   Genes: WP_043290512.1

6. Phosphopantothenate-cysteine ligase, EC 6.3.2.5
   D-4'-Phosphopantothenate + CTP + L-Cysteine => N-((R)-4-Phosphopantothenoyl)-L-cysteine + CDP + H+ + Phosphate  (cytosol)
   Genes: WP_083833576.1